# Quorum sensing - Cyanobium gracile
KEGG pathway cgc02024
Organism: Cyanobium gracile (Prokaryotes > Bacteria > Cyanobacteriota > Cyanobium)
Genes are placed on KEGG's reference pathway by orthology. The organism may not use every step.
Class: Cellular Processes > Cellular community - prokaryotes

Quorum sensing (QS) is a regulatory system that allows bacteria to share information about cell density and adjust gene expression accordingly. All QS bacteria produce and release chemical signal molecules called autoinducers (AIs) that increase in concentration as a function of cell density. The most commonly studied AIs belong to one of the following three categories: acylated homoserine lactones, also referred to as AI-1, used by Gram-negative bacteria; peptide signals, used by Gram-positive bacteria; and AI-2, used by both Gram-negative and Gram-positive bacteria. QS can be divided into at least 4 steps: production of AIs by the bacterial cell; release of AIs, either actively or passively, into the surrounding environment; recognition of AIs by specific receptors; and leading to changes in gene regulation once they exceed a threshold concentration. The processes controlled by QS include virulence, competence, conjugation, antibiotic production, motility, sporulation, and biofilm formation.

Genes:
Cyagr_0581: hypothetical protein [K03666]
Cyagr_1664: anthranilate/para-aminobenzoate synthase component I [K01657; EC 4.1.3.27]
Cyagr_2427: phospho-2-dehydro-3-deoxyheptonate aldolase [K01626; EC 2.5.1.54]
Cyagr_2398: glutamate decarboxylase [K01580; EC 4.1.1.15]
Cyagr_1083: ABC-type branched-chain amino acid transport system, periplasmic component [K01999]
Cyagr_1084: branched-chain amino acid ABC-type transport system, permease component [K01997]
Cyagr_1085: ABC-type branched-chain amino acid transport system, permease component [K01998]
Cyagr_1086: ABC-type branched-chain amino acid transport systems, ATPase component [K01995]
Cyagr_1087: ABC-type branched-chain amino acid transport systems, ATPase component [K01996]
Cyagr_1291: AMP-forming long-chain acyl-CoA synthetase [K01897; EC 6.2.1.3]
Cyagr_1736: acyl-CoA synthetase (AMP-forming)/AMP-acid ligase II [K01897; EC 6.2.1.3]
Cyagr_1061: cyclic nucleotide-binding protein [K10914]
Cyagr_2826: cAMP-binding protein [K10914]
Cyagr_2904: cyclic nucleotide-binding protein [K10914]
Cyagr_1250: riboflavin biosynthesis protein RibD [K11752; EC 3.5.4.26, 1.1.1.193]
Cyagr_2366: hypothetical protein [K09936]
Cyagr_2367: hypothetical protein [K09936]
Cyagr_3267: ABC-type dipeptide transport system, periplasmic component [K02035]
Cyagr_3266: ABC-type dipeptide/oligopeptide/nickel transport system, permease component [K02033]
Cyagr_1390: ABC-type dipeptide/oligopeptide/nickel transport system, permease component [K02034]
Cyagr_2799: ATPase component of various ABC-type transport systems with duplicated ATPase domain [K02031, K02032]
Cyagr_1309: membrane protein insertase, YidC/Oxa1 family, C-terminal domain protein [K03217]
Cyagr_2751: preprotein translocase, SecE subunit [K03073]
Cyagr_3151: protein translocase, SecG subunit [K03075]
Cyagr_1829: preprotein translocase, SecY subunit [K03076]
Cyagr_2250: preprotein translocase, SecA subunit [K03070; EC 7.4.2.8]
Cyagr_2348: signal recognition particle-docking protein FtsY [K03110]
Cyagr_1186: signal recognition particle protein [K03106; EC 3.6.5.4]

Compounds on the reference map, across all species:
Oxygen; Orthophosphate; Sulfate; Succinate semialdehyde; 4-Aminobutanoate; L-Noradrenaline; L-Adrenaline; L-Fucose; N-Butyryl-L-homoserine lactone; N-(3-Oxooctanoyl)homoserine lactone; N-Heptanoylhomoserine lactone; N-(3-Hydroxy-7-cis-tetradecenoyl)homoserine lactone; 2-Heptyl-3-hydroxy-quinolone; AI-2; 3',5'-Cyclic diGMP; CAI-1; N-Acyl-L-homoserine lactone; cis-11-Methyl-2-dodecenoic acid; 2-Heptyl-4(1H)-quinolone; N-(4-Coumaroyl)-L-homoserine lactone; (4S)-4-Hydroxy-5-phosphooxypentane-2,3-dione; N-(3-Hydroxybutanoyl)-L-homoserine lactone; N-Hexanoyl-L-homoserine lactone; N-(3-Oxohexanoyl)-L-homoserine lactone; N-Octanoyl-L-homoserine lactone; N-3-Hydroxyoctanoyl-L-homoserine lactone; N-3-Oxo-dodecanoyl-L-homoserine lactone; cis-2-Dodecenoic acid; AIP-1; CSP; CSP; Blp; SHP2; SHP3; cCF10; iCF10; cAD1; iAD1; ComX pheromone; PhrA pentapeptide; PhrC pentapeptide; PhrE pentapeptide; PhrF pentapeptide; PhrG pentapeptide; PhrH pentapeptide; PhrK pentapeptide; NprX peptide; PapR peptide; AIP-2; AIP-3; AIP-4; AgrD peptide; AgrD1 peptide; GBAP; R-THMF
